Pathway: Glycine, serine and threonine metabolism - Brevundimonas vancanneytii
KEGG pathway bvy00260
Organism: Brevundimonas vancanneytii (Prokaryotes > Bacteria > Alphaproteobacteria > Brevundimonas)
Projected from a reference pathway through KEGG orthologs, so not all of it need apply to this organism.
Class: Metabolism > Amino acid metabolism

Threonine biosynthesis, aspartate => homoserine => threonine (module M00018, complete in this genome)
1) L-Aspartate => 4-Phospho-L-aspartate. ATP + L-Aspartate <=> ADP + 4-Phospho-L-aspartate (R00480, EC 2.7.2.4). Catalysed by aspartate kinase: lysC_2 (NCTC9239_02961).
2) 4-Phospho-L-aspartate => L-Aspartate 4-semialdehyde. L-Aspartate 4-semialdehyde + Orthophosphate + NADP+ <=> 4-Phospho-L-aspartate + NADPH + H+ (R02291, EC 1.2.1.11). Catalysed by aspartate-semialdehyde dehydrogenase: asd2 (NCTC9239_03365).
3) L-Aspartate 4-semialdehyde <=> L-Homoserine. L-Homoserine + NAD+ <=> L-Aspartate 4-semialdehyde + NADH + H+ (R01773, EC 1.1.1.3). Catalysed by homoserine dehydrogenase: lysC_1 (NCTC9239_02658). Alternatively: L-Homoserine + NADP+ <=> L-Aspartate 4-semialdehyde + NADPH + H+ (R01775, EC 1.1.1.3). Catalysed by homoserine dehydrogenase: lysC_1.
4) L-Homoserine => O-Phospho-L-homoserine. ATP + L-Homoserine <=> ADP + O-Phospho-L-homoserine (R01771, EC 2.7.1.39). Catalysed by homoserine kinase type II: thrB (NCTC9239_02657).
5) O-Phospho-L-homoserine => L-Threonine. O-Phospho-L-homoserine + H2O <=> L-Threonine + Orthophosphate (R01466, EC 4.2.3.1). Catalysed by threonine synthase: thrC (NCTC9239_02656).

Glycine cleavage system (module M00621, complete in this genome)
1) Glycine + Lipoylprotein <=> [Protein]-S8-aminomethyldihydrolipoyllysine + CO2 (R03425, EC 1.4.4.2). Catalysed by glycine cleavage system P protein (glycine dehydrogenase) subunit 1: gcvPA (NCTC9239_02636); glycine cleavage system P protein (glycine dehydrogenase) subunit 2: gcvPB (NCTC9239_02637).
2) [Protein]-S8-aminomethyldihydrolipoyllysine + Tetrahydrofolate <=> Dihydrolipoylprotein + 5,10-Methylenetetrahydrofolate + Ammonia (R04125, EC 2.1.2.10). Catalysed by glycine cleavage system T protein (aminomethyltransferase): gcvT (NCTC9239_02634).
3) Dihydrolipoylprotein => Lipoylprotein. Dihydrolipoylprotein + NAD+ <=> Lipoylprotein + NADH + H+ (R03815, EC 1.8.1.4). Catalysed by dihydrolipoyl dehydrogenase: lpd3_1 (NCTC9239_00145), lpdV (NCTC9239_00229), lpd3_2 (NCTC9239_01601).
4) From the substrate of step 2: Glycine + Tetrahydrofolate => Ammonia + 5,10-Methylenetetrahydrofolate. Glycine + Tetrahydrofolate + NAD+ <=> 5,10-Methylenetetrahydrofolate + Ammonia + CO2 + NADH + H+ (R01221, EC 1.4.1.27). Catalysed by glycine cleavage system P protein (glycine dehydrogenase) subunit 1: gcvPA; glycine cleavage system P protein (glycine dehydrogenase) subunit 2: gcvPB; dihydrolipoyl dehydrogenase: lpd3_1, lpdV, lpd3_2; glycine cleavage system T protein (aminomethyltransferase): gcvT; glycine cleavage system H protein: gcvH (NCTC9239_02635).

Cysteine biosynthesis, homocysteine + serine => cysteine (module M00338, complete in this genome)
1) L-Serine + L-Homocysteine => L-Cystathionine. L-Serine + L-Homocysteine <=> L-Cystathionine + H2O (R01290, EC 4.2.1.22). Catalysed by cystathionine beta-synthase: cbs (NCTC9239_02030).
2) L-Cystathionine <=> L-Cysteine. L-Cystathionine + H2O <=> L-Cysteine + Ammonia + 2-Oxobutanoate (R01001, EC 4.4.1.1). Catalysed by cystathionine gamma-lyase: metC (NCTC9239_02029).

Serine biosynthesis, glycerate-3P => serine (module M00020, partly present)
1) 3-Phospho-D-glycerate <=> 3-Phosphonooxypyruvate. 3-Phospho-D-glycerate + NAD+ <=> 3-Phosphonooxypyruvate + NADH + H+ (R01513, EC 1.1.1.95). Catalysed by D-3-phosphoglycerate dehydrogenase / 2-oxoglutarate reductase: serA (NCTC9239_00854).
2) 3-Phosphonooxypyruvate <=> O-Phospho-L-serine. O-Phospho-L-serine + 2-Oxoglutarate <=> 3-Phosphonooxypyruvate + L-Glutamate (R04173, EC 2.6.1.52). Catalysed by phosphoserine aminotransferase: serC (NCTC9239_00749).
3) O-Phospho-L-serine => L-Serine. Reaction R00582. No gene is listed for this step.

Further reactions
  Glycine <=> L-Serine. 5,10-Methylenetetrahydrofolate + Glycine + H2O <=> Tetrahydrofolate + L-Serine (R00945, EC 2.1.2.1). Catalysed by glycine hydroxymethyltransferase: glyA (NCTC9239_00299), glyA2 (NCTC9239_01755).
  L-Serine => Pyruvate. L-Serine <=> Pyruvate + Ammonia (R00220, EC 4.3.1.19). Catalysed by threonine dehydratase: ilvA (NCTC9239_00415), tdcB_1 (NCTC9239_02935), psdht (NCTC9239_03178).
  L-Threonine <=> Glycine. L-Threonine <=> Glycine + Acetaldehyde (R00751, EC 4.1.2.48). Catalysed by threonine aldolase: ltaE (NCTC9239_01387).
  Glycine <=> L-2-Amino-3-oxobutanoic acid. Acetyl-CoA + Glycine <=> CoA + L-2-Amino-3-oxobutanoic acid (R00371, EC 2.3.1.29). Catalysed by glycine C-acetyltransferase: kbl_1 (NCTC9239_00987), kbl_2 (NCTC9239_02668).
  Glycine => 5-Aminolevulinate. Succinyl-CoA + Glycine <=> 5-Aminolevulinate + CoA + CO2 (R00830, EC 2.3.1.37). Catalysed by 5-aminolevulinate synthase: hemA_1 (NCTC9239_00305), hemA_2 (NCTC9239_01758).
  Glycine <=> L-Allothreonine. L-Allothreonine <=> Glycine + Acetaldehyde (R06171, EC 4.1.2.48). Catalysed by threonine aldolase: ltaE.
  L-Threonine => 2-Oxobutanoate. L-Threonine <=> 2-Oxobutanoate + Ammonia (R00996, EC 4.3.1.19). Catalysed by threonine dehydratase: ilvA, tdcB_1, psdht.
  L-Threonine => L-2-Amino-3-oxobutanoic acid. L-Threonine + NAD+ <=> L-2-Amino-3-oxobutanoic acid + NADH + H+ (R01465, EC 1.1.1.103). Catalysed by threonine 3-dehydrogenase: tdh_1 (NCTC9239_00992), tdh_2 (NCTC9239_02669).
  L-Serine => L-Cysteine. L-Serine + Hydrogen sulfide <=> L-Cysteine + H2O (R00891, EC 4.2.1.22). Catalysed by cystathionine beta-synthase: cbs.
  L-Serine => L-Tryptophan. L-Serine + Indoleglycerol phosphate <=> L-Tryptophan + D-Glyceraldehyde 3-phosphate + H2O (R02722, EC 4.2.1.20). Catalysed by tryptophan synthase alpha chain: trpA (NCTC9239_00016); tryptophan synthase beta chain: trpB (NCTC9239_00014).
  D-Glycerate => 3-Phospho-D-glycerate. ATP + D-Glycerate <=> ADP + 3-Phospho-D-glycerate (R01514, EC 2.7.1.31). Catalysed by D-glycerate 3-kinase: NCTC9239_03355.
  2-Phospho-D-glycerate <=> 3-Phospho-D-glycerate (R01518, EC 5.4.2.11). Catalysed by 2,3-bisphosphoglycerate-dependent phosphoglycerate mutase: gpmA (NCTC9239_03461).

Modules complete in this genome
  Cysteine biosynthesis, homocysteine + serine => cysteine (M00338)
  Threonine biosynthesis, aspartate => homoserine => threonine (M00018)
  Glycine cleavage system (M00621)
